Organism: Cryobacterium zongtaii. Proteins placed by automatic annotation (unreviewed entries).

Sub-pathway: (S)-tetrahydrodipicolinate from L-aspartate
Step 1 of 4: aspartate kinase (EC 2.7.2.4). Genes: C3B61_19110 (A0A2S3Z4W1)
  L-aspartate + ATP = 4-phospho-L-aspartate + ADP [RHEA:23776]
Step 2 of 4: aspartate-semialdehyde dehydrogenase (EC 1.2.1.11). Genes: asd (C3B61_19115, A0A2S3Z6M8)
  L-aspartate 4-semialdehyde + phosphate + NADP(+) = 4-phospho-L-aspartate + NADPH + H(+) [RHEA:24284]
Step 3 of 4: 4-hydroxy-tetrahydrodipicolinate synthase (EC 4.3.3.7). Genes: dapA (C3B61_02520, A0A2S3ZQF0)
  L-aspartate 4-semialdehyde + pyruvate = (2S,4S)-4-hydroxy-2,3,4,5-tetrahydrodipicolinate + H2O + H(+) [RHEA:34171]

Sub-pathway: LL-2,6-diaminopimelate from (S)-tetrahydrodipicolinate (succinylase route)
Step 1 of 3: 2,3,4,5-tetrahydropyridine-2,6-dicarboxylate N-succinyltransferase (EC 2.3.1.117). Genes: dapD (C3B61_03035, A0A2S3ZKS0)
  (S)-2,3,4,5-tetrahydrodipicolinate + succinyl-CoA + H2O = (S)-2-succinylamino-6-oxoheptanedioate + CoA [RHEA:17325]

Sub-pathway: DL-2,6-diaminopimelate from LL-2,6-diaminopimelate
Step 1 of 1: diaminopimelate epimerase (EC 5.1.1.7). Genes: dapF (C3B61_02450, A0A2S3ZKB5)
  (2S,6S)-2,6-diaminopimelate = meso-2,6-diaminopimelate [RHEA:15393]

Sub-pathway: L-lysine from DL-2,6-diaminopimelate
Step 1 of 1: diaminopimelate decarboxylase (EC 4.1.1.20). Genes: lysA (C3B61_04195, A0A2S3ZDK7)
  meso-2,6-diaminopimelate + H(+) = L-lysine + CO2 [RHEA:15101]

Pathway: L-lysine biosynthesis via DAP pathway (amino-acid biosynthesis) in Cryobacterium zongtaii.
